# Protein homeostasis > ubiquitin-proteasome system > ubiquitin-fold protein conjugation > SUMO conjugation (sumoylation) > SUMO conjugation E2 enzyme (SCE1)

Organism: Pisum sativum
Source: MapMan bin assignment (PLAZA 5.0)

Genes assigned to this bin (2):
- Psat0ss5882g0040
- Psat4g085520

Identifier: 19.2.2.2.3
Parent bin: Protein homeostasis > ubiquitin-proteasome system > ubiquitin-fold protein conjugation > SUMO conjugation (sumoylation)
